Heme O biosynthesis in Legionella tucsonensis

Class: Porphyrin-containing compound metabolism. Proteins placed by automatic annotation (unreviewed entries).

Sub-pathway: heme O from protoheme
Step 1 of 1: heme o synthase (EC 2.5.1.141). Genes: cyoE (Ltuc_2358, A0A0W0ZZI7)
  heme b + (2E,6E)-farnesyl diphosphate + H2O = Fe(II)-heme o + diphosphate [RHEA:28070]
